# ABC transporters - Paraburkholderia hospita
KEGG pathway phs02010
Organism: Paraburkholderia hospita (Prokaryotes > Bacteria > Betaproteobacteria > Paraburkholderia)
Genes are placed on KEGG's reference pathway by orthology. The organism may not use every step.
Class: Environmental Information Processing > Membrane transport

## Interactions and regulation (reference wiring, genes placed by orthology)
Sulfate/Thiosulfate is linked to the complex of C2L64_09420 [cysA] + cysW + cysT + C2L64_01105 [cysP] (relation type not given).
Orthophosphate is linked to the complex of C2L64_04900 [pstB] + pstA + pstC + C2L64_04885 [pstS]/C2L64_26155 [pstS]/C2L64_26420 [pstS] (relation type not given).
L-Lysine/L-Arginine/L-Ornithine is linked to the complex of C2L64_22685 [argT] group (C2L64_22685 [argT], C2L64_10495 [argT], C2L64_00085 [argT], C2L64_21355 [argT], C2L64_32905 [argT], C2L64_42325 [argT]) + C2L64_12160 [hisQ]/C2L64_10580 [hisQ] + C2L64_12165 [hisM]/C2L64_10575 [hisM] + C2L64_12170 [hisP]/C2L64_10570 [hisP] (relation type not given).
Orthophosphoric monoester is linked to the complex of phnC + phnE + phnD/C2L64_42225 [phnD] (relation type not given).
L-Histidine is linked to the complex of C2L64_12170 [hisP]/C2L64_10570 [hisP] + C2L64_12160 [hisQ]/C2L64_10580 [hisQ] + C2L64_12165 [hisM]/C2L64_10575 [hisM] + C2L64_12155 [hisJ] (relation type not given).
Lipopolysaccharide is linked to the complex of C2L64_13975 [wzt] + C2L64_13980 [wzm] (relation type not given).
Taurine is linked to the complex of tauB/C2L64_39555 [tauB] + C2L64_39550 [tauC]/C2L64_37390 [tauC] + tauA (relation type not given).
Alkanesulfonate is linked to the complex of C2L64_09740 [ssuB] group (C2L64_09740 [ssuB], C2L64_37295 [ssuB], C2L64_37345 [ssuB], C2L64_44060 [ssuB], C2L64_28470 [ssuB], C2L64_37825 [ssuB], C2L64_21000 [ssuB], C2L64_09095 [ssuB], C2L64_37900 [ssuB], C2L64_52215 [ssuB]) + C2L64_09745 [ssuC] group (C2L64_09745 [ssuC], C2L64_37300 [ssuC], C2L64_37350 [ssuC], C2L64_44050 [ssuC], C2L64_44055 [ssuC], C2L64_28465 [ssuC], C2L64_09090 [ssuC], C2L64_37820 [ssuC], C2L64_37905 [ssuC], C2L64_21005 [ssuC], C2L64_52210 [ssuC]) + C2L64_11200 [ssuA] group (C2L64_11200 [ssuA], C2L64_37305 [ssuA], C2L64_37340 [ssuA], C2L64_18320 [ssuA], C2L64_44045 [ssuA], C2L64_33455 [ssuA], C2L64_37810 [ssuA], C2L64_37860 [ssuA], C2L64_27900 [ssuA], C2L64_37815 [ssuA], C2L64_21020 [ssuA], C2L64_52220 [ssuA], C2L64_20995 [ssuA], C2L64_09100 [ssuA], C2L64_37830 [ssuA], C2L64_28475 [ssuA], C2L64_37910 [ssuA]) (relation type not given).
L-Glutamate/L-Aspartate is linked to the complex of artP/C2L64_20890 [gltL] + C2L64_15385 [gltJ]/C2L64_20880 [gltJ] + C2L64_15380 [gltK]/C2L64_20885 [gltK] + C2L64_15390 [gltI]/C2L64_20875 [gltI]/C2L64_22810 [gltI] (relation type not given).
Octopine/Nopaline is linked to the complex of C2L64_27540 [occP] + C2L64_27550 [occQ] + C2L64_27545 [occM] + C2L64_27555 [occT] (relation type not given).
Lipo-oligosaccharide is linked to the complex of nodI + C2L64_09465 [nodJ] (relation type not given).
Fe3+ is linked to the complex of C2L64_30590 [afuC]/C2L64_33590 [afuC] + C2L64_30585 [afuB]/C2L64_33595 [afuB] + C2L64_30580 [afuA]/C2L64_33585 [afuA] (relation type not given).
Molybdate is linked to the complex of C2L64_44310 [modC]/C2L64_31720 [modC] + modB + modA group (modA, C2L64_07890 [modA], C2L64_51855 [modA], C2L64_29360 [modA], C2L64_40410 [modA], C2L64_44305 [modA]) (relation type not given).
L-Cystine is linked to the complex of C2L64_05490 [tcyC] + C2L64_05485 [tcyB] + C2L64_05480 [tcyA] (relation type not given).
L-Amino acid is linked to C2L64_24240 [aapJ] (relation type not given).
Lipoprotein is linked to the complex of lolD + C2L64_05995 [lolC_E_F] (relation type not given).
Putrescine is linked to the complex of C2L64_06945 [potI]/C2L64_22365 [potI] + C2L64_06935 [potG]/C2L64_22375 [potG] + C2L64_06930 [potF]/C2L64_22380 [potF] + C2L64_06940 [potH]/C2L64_22370 [potH] (relation type not given).
2-Aminoethylphosphonate is linked to the complex of phnV + phnT + phnS + C2L64_27745 [phnU] (relation type not given).
L-Arginine/L-Ornithine is linked to the complex of C2L64_24460 [aotP] + C2L64_24450 [aotQ] + C2L64_24455 [aotM] + C2L64_24445 [aotJ] (relation type not given).
Lipopolysaccharide is linked to the complex of lptB + lptG + lptF (relation type not given).
Heme is linked to the complex of C2L64_48085 [ccmA] + ccmB + C2L64_48075 [ccmC] (relation type not given).
Maltose/Maltodextrin is linked to C2L64_02730 [malK] group (C2L64_02730 [malK], C2L64_30425 [malK], C2L64_39425 [malK], C2L64_14315 [malK], C2L64_20930 [malK], C2L64_35280 [msmX], C2L64_03495 [msmX], C2L64_22950 [msmX], C2L64_22955 [msmX], C2L64_18935 [msmX], C2L64_25625 [msmX]) (relation type not given).
Betaine/Choline/L-Proline is linked to the complex of C2L64_38830 [proV] group (C2L64_38830 [proV], C2L64_34965 [proV], C2L64_03305 [proV], C2L64_22590 [proV]) + choW/C2L64_34970 [proW]/C2L64_03310 [proW] + C2L64_38835 [proX] group (C2L64_38835 [proX], C2L64_34975 [proX], C2L64_03315 [proX], C2L64_22605 [proX], C2L64_26865 [proX], C2L64_26880 [proX], C2L64_26905 [proX], C2L64_22790 [proX]) (relation type not given).
Galactose oligosaccharide/Cyclomaltodextrin/Maltodextrin is linked to C2L64_02730 [malK] group (relation type not given).
L-Valine/L-Leucine/L-Isoleucine is linked to the complex of livF group (livF, C2L64_33480 [livG], C2L64_46605 [livF], C2L64_38070 [livF], C2L64_05095 [livF], C2L64_17980 [livF], C2L64_18020 [livF], C2L64_48955 [livF], C2L64_49305 [livF], C2L64_40730 [livF], C2L64_19820 [livF], C2L64_03270 [livF]) + C2L64_05085 [livG] group (C2L64_05085 [livG], C2L64_17985 [livG], C2L64_46600 [livG], C2L64_38065 [livG], C2L64_33480 [livG], C2L64_05090 [livG], C2L64_19815 [livG], C2L64_18025 [livG], C2L64_03265 [livG], C2L64_35840 [livG], C2L64_48975 [livG], C2L64_21065 [livG], C2L64_49300 [livG], C2L64_40735 [livG]) + C2L64_19810 [livH] group (C2L64_19810 [livH], C2L64_05085 [livG], C2L64_17985 [livG], C2L64_46600 [livG], C2L64_38065 [livG], C2L64_33480 [livG], C2L64_21060 [livM], C2L64_18005 [livM], C2L64_48965 [livM], C2L64_35835 [livM], C2L64_49295 [livM], C2L64_40740 [livM], C2L64_03260 [livM]) + C2L64_05080 [livH] group (C2L64_05080 [livH], C2L64_19810 [livH], C2L64_17990 [livH], C2L64_18010 [livH], C2L64_03255 [livH], C2L64_35830 [livH], C2L64_33485 [livH], C2L64_46595 [livH], C2L64_48970 [livH], C2L64_21055 [livH], C2L64_49290 [livH], C2L64_38060 [livH], C2L64_40745 [livH]) + C2L64_36680 [livK] group (C2L64_36680 [livK], C2L64_00585 [livK], C2L64_17865 [livK], C2L64_11485 [livK], C2L64_19825 [livK], C2L64_30535 [livK], C2L64_17995 [livK], C2L64_18000 [livK], C2L64_18015 [livK], C2L64_35020 [livK], C2L64_03250 [livK], C2L64_28690 [livK], C2L64_43795 [livK], C2L64_01255 [livK], C2L64_41665 [livK], C2L64_35825 [livK], C2L64_44165 [livK], C2L64_48960 [livK], C2L64_10330 [livK], C2L64_33490 [livK], C2L64_46590 [livK], C2L64_10645 [livK], C2L64_12545 [livK], C2L64_21050 [livK], C2L64_49280 [livK], C2L64_38055 [livK], C2L64_40750 [livK], C2L64_33695 [livK], C2L64_26015 [livK], C2L64_10390 [livK], C2L64_49055 [livK]) (relation type not given).
Melibiose/Raffinose/Isomaltotriose is linked to C2L64_35280 [msmX] group (C2L64_35280 [msmX], C2L64_03495 [msmX], C2L64_22950 [msmX], C2L64_22955 [msmX], C2L64_18935 [msmX], C2L64_25625 [msmX]) (relation type not given).
Mannitol/D-Sorbitol is linked to the complex of C2L64_02730 [malK] group + C2L64_02720 [smoG] + C2L64_02715 [smoF] + C2L64_02710 [smoE] (relation type not given).
D-Methionine is linked to the complex of C2L64_29540 [metN]/C2L64_04210 [metN] + C2L64_29535 [metI]/C2L64_04215 [metI] + C2L64_01630 [metQ] group (C2L64_01630 [metQ], C2L64_29545 [metQ], C2L64_04220 [metQ], C2L64_29710 [metQ], C2L64_29740 [metQ], C2L64_27895 [metQ]) (relation type not given).
Urea is linked to the complex of urtE/C2L64_41615 [urtE]/C2L64_41675 [urtE] + urtD/C2L64_41620 [urtD]/C2L64_41680 [urtD] + urtC/C2L64_41625 [urtC]/C2L64_41685 [urtC] + urtB/C2L64_41630 [urtB]/C2L64_41690 [urtB] + urtA group (urtA, C2L64_41635 [urtA], C2L64_41645 [urtA], C2L64_41695 [urtA]) (relation type not given).
Sucrose/Maltose/alpha,alpha-Trehalose is linked to C2L64_35280 [msmX] group (relation type not given).
Oligopeptide is linked to the complex of C2L64_20030 [oppF] + oppD + C2L64_20040 [oppC] + oppB + C2L64_20050 [oppA] (relation type not given).
Dipeptide/Heme/5-Aminolevulinate is linked to the complex of C2L64_17290 [dppF] + dppD + C2L64_17300 [dppC] + C2L64_17305 [dppB] + C2L64_17310 [dppA] group (C2L64_17310 [dppA], C2L64_17315 [dppA], C2L64_01175 [dppA], C2L64_35205 [dppA]) (relation type not given).
alpha,alpha-Trehalose/Maltose is linked to C2L64_30425 [malK] group (C2L64_02730 [malK], C2L64_30425 [malK], C2L64_39425 [malK], C2L64_14315 [malK], C2L64_20930 [malK]) (relation type not given).
Glutathione is linked to the complex of C2L64_32765 [gsiA] + C2L64_32780 [gsiD] + C2L64_32775 [gsiC] + C2L64_32770 [gsiB] (relation type not given).
Cellobiose is linked to C2L64_35280 [msmX] group (relation type not given).
alpha-1,5-L-Arabinobiose/alpha-1,5-L-Arabinotriose/alpha-1,5-L-Arabinotetraose is linked to C2L64_35280 [msmX] group (relation type not given).
Chitobiose is linked to C2L64_35280 [msmX] group (relation type not given).
Phospholipid is linked to the complex of C2L64_01300 [mlaF]/C2L64_16485 [mlaF] + C2L64_01295 [mlaE]/C2L64_16480 [mlaE] + C2L64_38415 [mlaC] group (C2L64_38415 [mlaC], C2L64_13300 [mlaC], C2L64_16465 [mlaC], C2L64_18400 [mlaC]) + mlaD/C2L64_01305 [mlaD] + C2L64_16460 [mlaB] (relation type not given).
Fe(III)hydroxamate is linked to the complex of C2L64_19005 [fhuD] + C2L64_18995 [fhuB] + C2L64_18990 [fhuC] (relation type not given).
D-Glucose/D-Mannose is linked to the complex of C2L64_35280 [msmX] group + C2L64_35285 [gtsC]/C2L64_03490 [gtsC]/C2L64_25620 [gtsC] + C2L64_35290 [gtsB]/C2L64_03485 [gtsB]/C2L64_25615 [gtsB] + C2L64_37145 [gtsA] group (C2L64_37145 [gtsA], C2L64_35295 [gtsA], C2L64_03480 [gtsA], C2L64_25610 [gtsA]) (relation type not given).
Adenosine/Inosine/Uridine is linked to the complex of C2L64_35130 [bmpA]/C2L64_06880 [bmpA]/C2L64_32965 [bmpA] + C2L64_06875 [nupC]/C2L64_35145 [nupC] + C2L64_06865 [nupA]/C2L64_35135 [nupA] + C2L64_35140 [nupB]/C2L64_06870 [nupB] (relation type not given).
L-Arabinose is linked to the complex of araG + araH + C2L64_15605 [araF]/C2L64_32805 [araF] (relation type not given).
D-Xylose is linked to the complex of C2L64_14240 [xylG] + C2L64_14235 [xylH] + xylF (relation type not given).
AI-2/D-Ribose/D-Xylose is linked to the complex of C2L64_34490 [rbsA] group (C2L64_34490 [rbsA], C2L64_20760 [rbsA], C2L64_12580 [rbsA], C2L64_25940 [rbsA], C2L64_30390 [rbsA], C2L64_43175 [rbsA], C2L64_35575 [rbsA], C2L64_23165 [rbsA], C2L64_02765 [rbsA], C2L64_07150 [rbsA], C2L64_24315 [rbsA], C2L64_34415 [rbsA]) + rbsC group (rbsC, C2L64_02770 [rbsC], C2L64_34405 [rbsC], C2L64_30385 [rbsC], C2L64_43180 [rbsC], C2L64_07155 [rbsC], C2L64_24305 [rbsC], C2L64_24310 [rbsC], C2L64_35580 [rbsC], C2L64_35585 [rbsC], C2L64_20765 [rbsC], C2L64_49190 [rbsC], C2L64_12575 [rbsC], C2L64_23790 [rbsC], C2L64_23785 [rbsC], C2L64_49185 [rbsC], C2L64_34495 [rbsC], C2L64_23160 [rbsC]) + C2L64_02760 [rbsB] group (C2L64_02760 [rbsB], C2L64_25930 [rbsB], C2L64_34410 [rbsB], C2L64_34485 [rbsB], C2L64_43185 [rbsB], C2L64_07145 [rbsB], C2L64_24320 [rbsB], C2L64_50505 [rbsB], C2L64_35570 [rbsB], C2L64_23155 [rbsB], C2L64_20770 [rbsB], C2L64_49130 [rbsB], C2L64_49150 [rbsB], C2L64_12570 [rbsB], C2L64_23705 [rbsB], C2L64_32285 [rbsB], C2L64_30395 [rbsB]) (relation type not given).
D-Galactofuranose is linked to the complex of C2L64_26195 [ytfQ]/C2L64_00525 [ytfQ] + C2L64_00520 [ytfR]/C2L64_26190 [ytfR] + C2L64_26180 [ytfT] group (C2L64_26180 [ytfT], C2L64_00510 [ytfT], C2L64_26185 [ytfT], C2L64_00515 [ytfT]) (relation type not given).
D-Fructose is linked to the complex of C2L64_22230 [frcA] + C2L64_22235 [frcC] + C2L64_22240 [frcB] (relation type not given).
D-Rhamnose is linked to the complex of C2L64_22550 [rhaT] + C2L64_22560 [rhaQ] + C2L64_22555 [rhaP] + rhaS (relation type not given).
sn-Glycerol 3-phosphate is linked to the complex of C2L64_16150 [ugpC] + C2L64_16145 [ugpE] + C2L64_16140 [ugpA] + C2L64_16135 [ugpB] (relation type not given).
Glycerol is linked to the complex of C2L64_25235 [glpS] + C2L64_25250 [glpQ] + C2L64_25245 [glpP] + C2L64_25260 [glpV] + C2L64_25240 [glpT] (relation type not given).

## Genes
C2L64_01105: sulfate ABC transporter substrate-binding protein [K02048]
C2L64_09435: sulfate ABC transporter substrate-binding protein [K23163]
cysT (C2L64_09430): sulfate ABC transporter permease subunit CysT [K02046]
cysW (C2L64_09425): sulfate ABC transporter permease subunit CysW [K02047]
C2L64_09420: sulfate ABC transporter ATP-binding protein [K02045; EC 7.3.2.3]
tauA (C2L64_39560): taurine ABC transporter substrate-binding protein [K15551]
tauA (C2L64_37400): taurine ABC transporter substrate-binding protein [K15551]
C2L64_39550: taurine ABC transporter permease [K15552]
C2L64_37390: taurine ABC transporter permease [K15552]
C2L64_39555: nitrate ABC transporter ATP-binding protein [K10831; EC 7.6.2.7]
tauB (C2L64_37395): taurine transporter ATP-binding subunit [K10831; EC 7.6.2.7]
C2L64_11200: ABC transporter substrate-binding protein [K15553]
C2L64_37305: aliphatic sulfonate ABC transporter substrate-binding protein [K15553]
C2L64_37340: sulfonate ABC transporter substrate-binding protein [K15553]
C2L64_18320: sulfonate ABC transporter substrate-binding protein [K15553]
C2L64_44045: nitrate ABC transporter substrate-binding protein [K15553]
C2L64_33455: aliphatic sulfonate ABC transporter substrate-binding protein [K15553]
C2L64_37810: aliphatic sulfonate ABC transporter substrate-binding protein [K15553]
C2L64_37860: aliphatic sulfonate ABC transporter substrate-binding protein [K15553]
C2L64_27900: sulfonate ABC transporter substrate-binding protein [K15553]
C2L64_37815: nitrate ABC transporter substrate-binding protein [K15553]
C2L64_21020: myristoyl transferase [K15553]
C2L64_52220: nitrate ABC transporter substrate-binding protein [K15553]
C2L64_20995: myristoyl transferase [K15553]
C2L64_09100: ABC transporter substrate-binding protein [K15553]
C2L64_37830: ABC transporter substrate-binding protein [K15553]
C2L64_28475: ABC transporter substrate-binding protein [K15553]
C2L64_37910: nitrate ABC transporter substrate-binding protein [K15553]
C2L64_09745: aliphatic sulfonate ABC transporter permease SsuC [K15554]
C2L64_37300: ABC transporter permease [K15554]
C2L64_37350: ABC transporter permease [K15554]
C2L64_44050: ABC transporter permease [K15554]
C2L64_44055: ABC transporter permease [K15554]
C2L64_28465: ABC transporter permease [K15554]
C2L64_09090: ABC transporter permease [K15554]
C2L64_37820: ABC transporter permease [K15554]
C2L64_37905: ABC transporter permease [K15554]
C2L64_21005: ABC transporter permease [K15554]
C2L64_52210: ABC transporter permease [K15554]
C2L64_09740: aliphatic sulfonate ABC transporter ATP-binding protein [K15555; EC 7.6.2.14]
C2L64_37295: ABC transporter ATP-binding protein [K15555; EC 7.6.2.14]
C2L64_37345: ABC transporter ATP-binding protein [K15555; EC 7.6.2.14]
C2L64_44060: ABC transporter ATP-binding protein [K15555; EC 7.6.2.14]
C2L64_28470: ABC transporter ATP-binding protein [K15555; EC 7.6.2.14]
C2L64_37825: ABC transporter ATP-binding protein [K15555; EC 7.6.2.14]
C2L64_21000: ABC transporter ATP-binding protein [K15555; EC 7.6.2.14]
C2L64_09095: ABC transporter ATP-binding protein [K15555; EC 7.6.2.14]
C2L64_37900: ABC transporter ATP-binding protein [K15555; EC 7.6.2.14]
C2L64_52215: ABC transporter ATP-binding protein [K15555; EC 7.6.2.14]
C2L64_07890: molybdenum ABC transporter substrate-binding protein [K02020]
C2L64_51855: hypothetical protein [K02020]
modA (C2L64_31710): molybdate ABC transporter substrate-binding protein [K02020]
C2L64_29360: molybdenum ABC transporter substrate-binding protein [K02020]
C2L64_40410: molybdenum ABC transporter substrate-binding protein [K02020]
C2L64_44305: ABC transporter substrate-binding protein [K02020]
C2L64_44310: molybdenum ABC transporter permease [K02017; EC 7.3.2.5]
modB (C2L64_31715): molybdate ABC transporter permease subunit [K02018]
C2L64_31720: ABC transporter ATP-binding protein [K02017; EC 7.3.2.5]
C2L64_30580: iron ABC transporter substrate-binding protein [K02012]
C2L64_33585: putative 2-aminoethylphosphonate ABC transporter substrate-binding protein [K02012]
C2L64_30585: iron ABC transporter permease [K02011]
C2L64_33595: putative 2-aminoethylphosphonate ABC transporter permease subunit [K02011]
C2L64_30590: ABC transporter ATP-binding protein [K02010; EC 7.2.2.7]
C2L64_33590: putative 2-aminoethylphosphonate ABC transporter ATP-binding protein [K02010; EC 7.2.2.7]
C2L64_06930: polyamine ABC transporter substrate-binding protein [K11073]
C2L64_22380: polyamine ABC transporter substrate-binding protein [K11073]
C2L64_06945: putrescine ABC transporter permease PotI [K11074]
C2L64_22365: putrescine ABC transporter permease PotI [K11074]
C2L64_06940: putrescine ABC transporter permease PotH [K11075]
C2L64_22370: putrescine ABC transporter permease [K11075]
C2L64_06935: polyamine ABC transporter ATP-binding protein [K11076; EC 7.6.2.16]
C2L64_22375: polyamine ABC transporter ATP-binding protein [K11076; EC 7.6.2.16]
phnS (C2L64_27755): 2-aminoethylphosphonate ABC transporter substrate-binding protein [K11081]
phnV (C2L64_27740): 2-aminoethylphosphonate ABC transport system, membrane component PhnV [K11082]
C2L64_27745: 2-aminoethylphosphonate ABC transporter permease subunit [K11083]
phnT (C2L64_27750): 2-aminoethylphosphonate ABC transport system ATP-binding subunit PhnT [K11084]
C2L64_38835: ABC transporter substrate-binding protein [K02002]
C2L64_34975: glycine/betaine ABC transporter substrate-binding protein [K02002]
C2L64_03315: histidine ABC transporter substrate-binding protein [K02002]
C2L64_22605: choline ABC transporter substrate-binding protein [K02002]
C2L64_26865: choline ABC transporter substrate-binding protein [K02002]
C2L64_26880: choline ABC transporter substrate-binding protein [K02002]
C2L64_26905: glycine/betaine ABC transporter substrate-binding protein [K02002]
C2L64_22790: histidine ABC transporter substrate-binding protein [K02002]
C2L64_38830: ABC transporter permease [K02000; EC 7.6.2.9]
C2L64_34970: choline ABC transporter permease subunit [K02001]
C2L64_03310: ABC transporter permease [K02001]
choW (C2L64_22595): choline ABC transporter permease subunit [K02001]
C2L64_34965: glycine betaine/L-proline ABC transporter ATP-binding protein [K02000; EC 7.6.2.9]
C2L64_03305: glycine betaine/L-proline ABC transporter ATP-binding protein [K02000; EC 7.6.2.9]
C2L64_22590: glycine betaine/L-proline ABC transporter ATP-binding protein [K02000; EC 7.6.2.9]
C2L64_02730: sn-glycerol-3-phosphate ABC transporter ATP-binding protein UgpC [K10111; EC 7.5.2.-]
C2L64_30425: ABC transporter ATP-binding protein [K10111; EC 7.5.2.-]
C2L64_39425: ABC transporter ATP-binding protein [K10111; EC 7.5.2.-]
C2L64_14315: ABC transporter ATP-binding protein [K10111; EC 7.5.2.-]
C2L64_20930: ABC transporter ATP-binding protein [K10111; EC 7.5.2.-]
C2L64_35280: ABC transporter ATP-binding protein [K10112; EC 7.5.2.-]
C2L64_03495: sugar ABC transporter ATP-binding protein [K10112; EC 7.5.2.-]
C2L64_22950: ABC transporter ATP-binding protein [K10112; EC 7.5.2.-]
C2L64_22955: ABC transporter ATP-binding protein [K10112; EC 7.5.2.-]
C2L64_18935: ABC transporter ATP-binding protein [K10112; EC 7.5.2.-]
C2L64_25625: ABC transporter ATP-binding protein [K10112; EC 7.5.2.-]
C2L64_02710: sugar ABC transporter substrate-binding protein [K10227]
C2L64_02715: sugar ABC transporter permease [K10228]
C2L64_02720: carbohydrate ABC transporter permease [K10229]
C2L64_38415: toluene tolerance protein [K07323]
C2L64_13300: toluene tolerance protein [K07323]
C2L64_16465: hypothetical protein [K07323]
C2L64_18400: ABC transporter [K07323]
C2L64_01305: MCE family protein [K02067]
mlaD (C2L64_16475): outer membrane lipid asymmetry maintenance protein MlaD [K02067]
C2L64_01295: ABC transporter permease [K02066]
C2L64_16480: ABC transporter permease [K02066]
C2L64_16460: STAS domain-containing protein [K07122]
C2L64_01300: ABC transporter ATP-binding protein [K02065]
C2L64_16485: ABC transporter ATP-binding protein [K02065]
C2L64_35130: BMP family ABC transporter substrate-binding protein [K07335]
C2L64_06880: BMP family ABC transporter substrate-binding protein [K07335]
C2L64_32965: BMP family ABC transporter substrate-binding protein [K07335]
C2L64_35140: ABC transporter permease [K23535]
C2L64_06870: ABC transporter permease [K23535]
C2L64_06875: ABC transporter permease [K23536]
C2L64_35145: ABC transporter permease [K23536]
C2L64_06865: ABC transporter ATP-binding protein [K23537]
C2L64_35135: ABC transporter ATP-binding protein [K23537]
C2L64_37145: carbohydrate ABC transporter substrate-binding protein [K17315]
C2L64_35295: carbohydrate ABC transporter substrate-binding protein [K17315]
C2L64_03480: carbohydrate ABC transporter substrate-binding protein [K17315]
C2L64_25610: carbohydrate ABC transporter substrate-binding protein [K17315]
C2L64_35290: sugar ABC transporter permease [K17316]
C2L64_03485: sugar ABC transporter permease [K17316]
C2L64_25615: sugar ABC transporter permease [K17316]
C2L64_35285: carbohydrate ABC transporter permease [K17317]
C2L64_03490: carbohydrate ABC transporter permease [K17317]
C2L64_25620: carbohydrate ABC transporter permease [K17317]
C2L64_02760: LacI family transcriptional regulator [K10439]
C2L64_25930: ribose ABC transporter substrate-binding protein RbsB [K10439]
C2L64_34410: LacI family transcriptional regulator [K10439]
C2L64_34485: sugar ABC transporter substrate-binding protein [K10439]
C2L64_43185: BMP family ABC transporter substrate-binding protein [K10439]
C2L64_07145: sugar ABC transporter substrate-binding protein [K10439]
C2L64_24320: sugar ABC transporter substrate-binding protein [K10439]
C2L64_50505: sugar ABC transporter substrate-binding protein [K10439]
C2L64_35570: ribose ABC transporter substrate-binding protein [K10439]
C2L64_23155: sugar ABC transporter substrate-binding protein [K10439]
C2L64_20770: LacI family transcriptional regulator [K10439]
C2L64_49130: ribose ABC transporter substrate-binding protein [K10439]
C2L64_49150: ribose ABC transporter substrate-binding protein [K10439]
C2L64_12570: ABC transporter substrate-binding protein [K10439]
C2L64_23705: ribose ABC transporter substrate-binding protein [K10439]
C2L64_32285: sugar ABC transporter substrate-binding protein [K10439]
C2L64_30395: D-ribose ABC transporter substrate-binding protein [K10439]
C2L64_02770: ABC transporter permease [K10440]
rbsC (C2L64_25935): ribose ABC transporter permease [K10440]
C2L64_34405: ABC transporter permease [K10440]
C2L64_30385: ABC transporter permease [K10440]
C2L64_43180: ABC transporter permease [K10440]
C2L64_07155: ABC transporter permease [K10440]
C2L64_24305: ABC transporter permease [K10440]
C2L64_24310: ABC transporter permease [K10440]
C2L64_35580: ABC transporter permease [K10440]
C2L64_35585: ABC transporter permease [K10440]
C2L64_20765: ABC transporter permease [K10440]
C2L64_49190: ABC transporter permease [K10440]
C2L64_12575: ABC transporter permease [K10440]
C2L64_23790: ABC transporter permease [K10440]
C2L64_23785: ABC transporter [K10440]
C2L64_49185: ABC transporter [K10440]
C2L64_34495: ABC transporter permease [K10440]
C2L64_23160: ABC transporter permease [K10440]
C2L64_34490: sugar ABC transporter ATP-binding protein [K10441; EC 7.5.2.7]
C2L64_20760: sugar ABC transporter ATP-binding protein [K10441; EC 7.5.2.7]
C2L64_12580: sugar ABC transporter ATP-binding protein [K10441; EC 7.5.2.7]
C2L64_25940: sugar ABC transporter ATP-binding protein [K10441; EC 7.5.2.7]
C2L64_30390: sugar ABC transporter ATP-binding protein [K10441; EC 7.5.2.7]
C2L64_43175: sugar ABC transporter ATP-binding protein [K10441; EC 7.5.2.7]
C2L64_35575: sugar ABC transporter ATP-binding protein [K10441; EC 7.5.2.7]
C2L64_23165: sugar ABC transporter ATP-binding protein [K10441; EC 7.5.2.7]
C2L64_02765: sugar ABC transporter ATP-binding protein [K10441; EC 7.5.2.7]
C2L64_07150: sugar ABC transporter ATP-binding protein [K10441; EC 7.5.2.7]
C2L64_24315: sugar ABC transporter ATP-binding protein [K10441; EC 7.5.2.7]
C2L64_34415: sugar ABC transporter ATP-binding protein [K10441; EC 7.5.2.7]
C2L64_25945: D-ribose pyranase [K06726; EC 5.4.99.62]
C2L64_15605: arabinose ABC transporter substrate-binding protein [K10537]
C2L64_32805: arabinose ABC transporter substrate-binding protein [K10537]
araH (C2L64_15595): L-arabinose ABC transporter permease AraH [K10538]
araH (C2L64_32795): L-arabinose ABC transporter permease AraH [K10538]
araG (C2L64_15600): L-arabinose ABC transporter ATP-binding protein AraG [K10539; EC 7.5.2.12]
araG (C2L64_32800): L-arabinose ABC transporter ATP-binding protein AraG [K10539; EC 7.5.2.12]
C2L64_26195: LacI family transcriptional regulator [K23508]
C2L64_00525: sugar ABC transporter substrate-binding protein [K23508]
C2L64_26180: sugar ABC transporter permease YjfF [K23509]
C2L64_00510: ABC transporter permease [K23509]
C2L64_26185: ABC transporter permease [K23509]
C2L64_00515: ABC transporter permease [K23509]
C2L64_00520: sugar ABC transporter ATP-binding protein [K10820; EC 7.5.2.9]
C2L64_26190: sugar ABC transporter ATP-binding protein [K10820; EC 7.5.2.9]
xylF (C2L64_14245): D-xylose ABC transporter substrate-binding protein [K10543]
C2L64_14235: sugar ABC transporter permease [K10544]
C2L64_14240: D-xylose ABC transporter ATP-binding protein [K10545; EC 7.5.2.10]
C2L64_22240: sugar ABC transporter substrate-binding protein [K10552]
C2L64_22235: ABC transporter permease [K10553]
C2L64_22230: sugar ABC transporter ATP-binding protein [K10554]
rhaS (C2L64_22565): rhamnose ABC transporter substrate-binding protein [K10559]
C2L64_22555: ABC transporter permease [K10560]
C2L64_22560: ABC transporter permease [K10561]
C2L64_22550: sugar ABC transporter ATP-binding protein [K10562; EC 7.5.2.-]
C2L64_25260: carbohydrate ABC transporter substrate-binding protein [K17321]
C2L64_25245: sugar ABC transporter permease [K17322]
C2L64_25250: carbohydrate ABC transporter permease [K17323]
C2L64_25235: ABC transporter ATP-binding protein [K17324]
C2L64_25240: ABC transporter ATP-binding protein [K17325]
C2L64_16135: sn-glycerol-3-phosphate ABC transporter substrate-binding protein UgpB [K05813]
C2L64_16140: sn-glycerol-3-phosphate ABC transporter permease UgpA [K05814]
C2L64_16145: sn-glycerol-3-phosphate ABC transporter permease UgpE [K05815]
C2L64_16150: sn-glycerol-3-phosphate import ATP-binding protein UgpC [K05816; EC 7.6.2.10]
C2L64_04885: phosphate ABC transporter substrate-binding protein PstS [K02040]
C2L64_26155: phosphate ABC transporter substrate-binding protein PstS [K02040]
C2L64_26420: phosphate ABC transporter substrate-binding protein PstS [K02040]
pstC (C2L64_04890): phosphate ABC transporter permease subunit PstC [K02037]
pstA (C2L64_04895): phosphate ABC transporter, permease protein PstA [K02038]
C2L64_04900: phosphate ABC transporter ATP-binding protein PstB [K02036; EC 7.3.2.1]
phnD (C2L64_21495): phosphonate ABC transporter substrate-binding protein [K02044]
C2L64_42225: phosphate/phosphite/phosphonate ABC transporter substrate-binding protein [K02044]
phnE (C2L64_21490): phosphonate ABC transporter, permease protein PhnE [K02042]
phnE (C2L64_42230): phosphonate ABC transporter, permease protein PhnE [K02042]
phnC (C2L64_21500): phosphonate ABC transporter ATP-binding protein [K02041; EC 7.3.2.2]
phnC (C2L64_42235): phosphonate ABC transporter ATP-binding protein [K02041; EC 7.3.2.2]
C2L64_22685: ABC transporter substrate-binding protein [K10013]
C2L64_10495: ABC transporter substrate-binding protein [K10013]
C2L64_00085: ABC transporter substrate-binding protein [K10013]
C2L64_21355: ABC transporter substrate-binding protein [K10013]
C2L64_32905: ABC transporter substrate-binding protein [K10013]
C2L64_42325: ABC transporter substrate-binding protein [K10013]
C2L64_12165: histidine ABC transporter permease HisM [K10015]
C2L64_10575: histidine ABC transporter permease HisM [K10015]
C2L64_12160: histidine ABC transporter permease HisQ [K10016]
C2L64_10580: histidine ABC transporter permease HisQ [K10016]
C2L64_12170: histidine/lysine/arginine/ornithine ABC transporter ATP-binding protein HisP [K10017; EC 7.4.2.1]
C2L64_10570: histidine/lysine/arginine/ornithine ABC transporter ATP-binding protein HisP [K10017; EC 7.4.2.1]
C2L64_12155: ABC transporter substrate-binding protein [K10014]
C2L64_15390: amino acid ABC transporter substrate-binding protein [K10001]
C2L64_20875: amino acid ABC transporter substrate-binding protein [K10001]
C2L64_22810: amino acid ABC transporter substrate-binding protein [K10001]
C2L64_15380: amino acid ABC transporter permease [K10002]
C2L64_20885: amino acid ABC transporter permease [K10002]
C2L64_15385: amino acid ABC transporter permease [K10003]
C2L64_20880: amino acid ABC transporter permease [K10003]
artP (C2L64_15375): amino acid ABC transporter ATP-binding protein [K10004; EC 7.4.2.1]
C2L64_20890: amino acid ABC transporter ATP-binding protein [K10004; EC 7.4.2.1]
C2L64_27555: ABC transporter substrate-binding protein [K10018]
C2L64_27545: ABC transporter permease [K10019]
C2L64_27550: ABC transporter permease [K10020]
C2L64_27540: histidine/lysine/arginine/ornithine ABC transporter ATP-binding protein HisP [K10021; EC 7.4.2.1]
C2L64_24240: amino acid ABC transporter substrate-binding protein [K09969]
C2L64_05480: amino acid ABC transporter substrate-binding protein [K02424]
C2L64_05485: amino acid ABC transporter permease [K10009]
C2L64_05490: amino acid ABC transporter ATP-binding protein [K10010; EC 7.4.2.1]
C2L64_24445: ABC transporter substrate-binding protein [K10022]
C2L64_24455: amino acid ABC transporter permease [K10023]
C2L64_24450: histidine ABC transporter permease [K10024]
C2L64_24460: histidine ABC transporter ATP-binding protein [K10025; EC 7.4.2.1]
C2L64_36680: branched-chain amino acid ABC transporter substrate-binding protein [K01999]
C2L64_00585: branched-chain amino acid ABC transporter substrate-binding protein [K01999]
C2L64_17865: branched-chain amino acid ABC transporter substrate-binding protein [K01999]
C2L64_11485: branched-chain amino acid ABC transporter substrate-binding protein [K01999]
C2L64_19825: ABC transporter substrate-binding protein [K01999]
C2L64_30535: branched-chain amino acid ABC transporter substrate-binding protein [K01999]
C2L64_17995: branched-chain amino acid ABC transporter substrate-binding protein [K01999]
C2L64_18000: branched-chain amino acid ABC transporter substrate-binding protein [K01999]
C2L64_18015: ABC transporter permease [K01999]
C2L64_35020: branched-chain amino acid ABC transporter substrate-binding protein [K01999]
C2L64_03250: branched-chain amino acid ABC transporter substrate-binding protein [K01999]
C2L64_28690: branched-chain amino acid ABC transporter substrate-binding protein [K01999]
C2L64_43795: branched-chain amino acid ABC transporter substrate-binding protein [K01999]
C2L64_01255: branched-chain amino acid ABC transporter substrate-binding protein [K01999]
C2L64_41665: amino acid ABC transporter substrate-binding protein [K01999]
C2L64_35825: ABC transporter substrate-binding protein [K01999]
C2L64_44165: branched-chain amino acid ABC transporter substrate-binding protein [K01999]
C2L64_48960: ABC transporter permease [K01999]
C2L64_10330: branched-chain amino acid ABC transporter substrate-binding protein [K01999]
C2L64_33490: ABC transporter substrate-binding protein [K01999]
C2L64_46590: branched chain amino acid ABC transporter substrate-binding protein [K01999]
C2L64_10645: branched-chain amino acid ABC transporter substrate-binding protein [K01999]
C2L64_12545: branched-chain amino acid ABC transporter substrate-binding protein [K01999]
C2L64_21050: ABC transporter substrate-binding protein [K01999]
C2L64_49280: ABC transporter substrate-binding protein [K01999]
C2L64_38055: amino acid ABC transporter substrate-binding protein [K01999]
C2L64_40750: branched-chain amino acid ABC transporter substrate-binding protein [K01999]
C2L64_33695: branched-chain amino acid ABC transporter substrate-binding protein [K01999]
C2L64_26015: branched-chain amino acid ABC transporter substrate-binding protein [K01999]
C2L64_10390: branched-chain amino acid ABC transporter substrate-binding protein [K01999]
C2L64_49055: branched-chain amino acid ABC transporter substrate-binding protein [K01999]
C2L64_05080: branched-chain amino acid ABC transporter permease [K01997]
C2L64_19810: ABC transporter permease [K01997, K01998]
C2L64_17990: branched-chain amino acid ABC transporter permease [K01997]
C2L64_18010: branched-chain amino acid ABC transporter permease [K01997]
C2L64_03255: branched-chain amino acid ABC transporter permease [K01997]
C2L64_35830: branched-chain amino acid ABC transporter permease [K01997]
C2L64_33485: branched-chain amino acid ABC transporter permease [K01997]
C2L64_46595: branched-chain amino acid ABC transporter permease [K01997]
C2L64_48970: branched-chain amino acid ABC transporter permease [K01997]
C2L64_21055: branched-chain amino acid ABC transporter permease [K01997]
C2L64_49290: branched-chain amino acid ABC transporter permease [K01997]
C2L64_38060: branched-chain amino acid ABC transporter permease [K01997]
C2L64_40745: branched-chain amino acid ABC transporter permease [K01997]
C2L64_05085: branched-chain amino acid ABC transporter permease [K01995, K01998]
C2L64_17985: metal-dependent hydrolase [K01995, K01998]
C2L64_46600: ABC transporter [K01995, K01998]
C2L64_38065: ABC transporter [K01995, K01998]
C2L64_33480: ABC transporter ATP-binding protein [K01995, K01996, K01998]
C2L64_21060: branched-chain amino acid ABC transporter permease [K01998]
C2L64_18005: branched-chain amino acid ABC transporter permease [K01998]
C2L64_48965: branched-chain amino acid ABC transporter permease [K01998]
C2L64_35835: branched-chain amino acid ABC transporter permease [K01998]
C2L64_49295: branched-chain amino acid ABC transporter permease [K01998]
C2L64_40740: branched-chain amino acid ABC transporter permease [K01998]
C2L64_03260: ABC transporter ATP-binding protein [K01998]
C2L64_05090: ABC transporter ATP-binding protein [K01995]
C2L64_19815: ABC transporter ATP-binding protein [K01995]
C2L64_18025: ABC transporter ATP-binding protein [K01995]
C2L64_03265: ABC transporter ATP-binding protein [K01995]
C2L64_35840: ABC transporter ATP-binding protein [K01995]
C2L64_48975: ABC transporter ATP-binding protein [K01995]
C2L64_21065: ABC transporter ATP-binding protein [K01995]
C2L64_49300: ABC transporter ATP-binding protein [K01995]
C2L64_40735: ABC transporter ATP-binding protein [K01995]
C2L64_46605: ABC transporter ATP-binding protein [K01996]
livF (C2L64_21070): ABC transporter ATP-binding protein [K01996]
C2L64_38070: ABC transporter ATP-binding protein [K01996]
C2L64_05095: ABC transporter ATP-binding protein [K01996]
C2L64_17980: ABC transporter ATP-binding protein [K01996]
C2L64_18020: ABC transporter ATP-binding protein [K01996]
C2L64_48955: ABC transporter ATP-binding protein [K01996]
livF (C2L64_35845): ABC transporter ATP-binding protein [K01996]
C2L64_49305: ABC transporter ATP-binding protein [K01996]
C2L64_40730: ABC transporter ATP-binding protein [K01996]
C2L64_19820: ABC transporter ATP-binding protein [K01996]
C2L64_03270: ABC transporter ATP-binding protein [K01996]
C2L64_01630: MetQ/NlpA family ABC transporter substrate-binding protein [K02073]
C2L64_29545: MetQ/NlpA family ABC transporter substrate-binding protein [K02073]
C2L64_04220: MetQ/NlpA family ABC transporter substrate-binding protein [K02073]
C2L64_29710: MetQ/NlpA family ABC transporter substrate-binding protein [K02073]
C2L64_29740: hypothetical protein [K02073]
C2L64_27895: metal ABC transporter substrate-binding protein [K02073]
C2L64_29535: ABC transporter permease [K02072]
C2L64_04215: ABC transporter permease [K02072]
C2L64_29540: methionine ABC transporter ATP-binding protein [K02071]
C2L64_04210: methionine ABC transporter ATP-binding protein [K02071]
urtA (C2L64_12615): urea ABC transporter substrate-binding protein [K11959]
C2L64_41635: urea ABC transporter [K11959]
C2L64_41645: nitrile hydratase [K11959]
C2L64_41695: urea ABC transporter substrate-binding protein [K11959]
urtB (C2L64_12620): urea ABC transporter permease subunit UrtB [K11960]
C2L64_41630: branched-chain amino acid ABC transporter permease [K11960]
C2L64_41690: branched-chain amino acid ABC transporter permease [K11960]
urtC (C2L64_12625): urea ABC transporter permease subunit UrtC [K11961]
C2L64_41625: branched-chain amino acid ABC transporter permease [K11961]
C2L64_41685: ABC transporter permease [K11961]
C2L64_41620: ABC transporter ATP-binding protein [K11962]
urtD (C2L64_12630): urea ABC transporter ATP-binding protein UrtD [K11962]
C2L64_41680: ABC transporter ATP-binding protein [K11962]
C2L64_41615: ABC transporter ATP-binding protein [K11963]
urtE (C2L64_12645): urea ABC transporter ATP-binding subunit UrtE [K11963]
C2L64_41675: ABC transporter ATP-binding protein [K11963]
C2L64_20050: peptide ABC transporter substrate-binding protein [K15580]
oppB (C2L64_20045): oligopeptide transporter permease [K15581]
C2L64_20040: peptide ABC transporter permease [K15582]
oppD (C2L64_20035): ABC transporter ATP-binding protein [K15583]
C2L64_20030: ABC transporter ATP-binding protein [K10823]
C2L64_17310: ABC transporter substrate-binding protein [K12368]
C2L64_17315: ABC transporter substrate-binding protein [K12368]
C2L64_01175: ABC transporter substrate-binding protein [K12368]
C2L64_35205: ABC transporter substrate-binding protein [K12368]
C2L64_17305: peptide ABC transporter permease [K12369]
C2L64_17300: dipeptide ABC transporter permease DppC [K12370]
dppD (C2L64_17295): ABC transporter ATP-binding protein [K12371]
C2L64_17290: ABC transporter ATP-binding protein [K12372]
C2L64_32770: glutathione ABC transporter substrate-binding protein GsiB [K13889]
C2L64_32775: glutathione ABC transporter permease GsiC [K13890]
C2L64_32780: glutathione ABC transporter permease GsiD [K13891]
C2L64_32765: ABC transporter ATP-binding protein [K13892]
C2L64_06330: ABC transporter substrate-binding protein [K13893]
C2L64_06335: microcin ABC transporter permease [K13894]
C2L64_06340: ABC transporter permease [K13895]
C2L64_06345: ABC transporter ATP-binding protein [K13896]
C2L64_19005: iron-siderophore ABC transporter substrate-binding protein [K23227]
C2L64_18995: Fe(3+)-hydroxamate ABC transporter permease FhuB [K23228]
C2L64_18990: ABC transporter ATP-binding protein [K10829; EC 7.2.2.16]
C2L64_13980: ABC transporter permease [K09690]
C2L64_13975: ABC transporter ATP-binding protein [K09691; EC 7.5.2.14]
C2L64_09465: nodulation protein NodJ [K09694]
nodI (C2L64_09460): nodulation factor ABC transporter ATP-binding protein NodI [K09695]
C2L64_05995: lipoprotein-releasing system transmembrane subunit LolC [K09808]
lolD (C2L64_06000): lipoprotein-releasing ABC transporter ATP-binding protein LolD [K09810; EC 7.6.2.-]
ccmD (C2L64_48070): heme exporter protein CcmD [K02196]
C2L64_48075: heme ABC transporter permease [K02195]
ccmB (C2L64_48080): heme exporter protein CcmB [K02194]
C2L64_48085: heme ABC transporter ATP-binding protein CcmA [K02193; EC 7.6.2.5]
lptF (C2L64_12490): LPS export ABC transporter permease LptF [K07091]
lptG (C2L64_12495): LPS export ABC transporter permease LptG [K11720]
lptB (C2L64_01820): LPS export ABC transporter ATP-binding protein [K06861; EC 7.5.2.5]
msbA (C2L64_11745): lipid A export permease/ATP-binding protein MsbA [K11085; EC 7.5.2.6]
C2L64_10790: type I secretion system permease/ATPase [K11004]
C2L64_30820: peptidase C39 [K11004]
C2L64_02200: ABC transporter ATP-binding protein/permease [K24821]
C2L64_19010: cyclic peptide export ABC transporter [K06160]
C2L64_16510: ABC transporter ATP-binding protein/permease [K02471]
